# Other glycan degradation - Vibrio europaeus
KEGG pathway veu00511
Organism: Vibrio europaeus (Prokaryotes > Bacteria > other Gammaproteobacteria > Vibrio)
Genes are placed on KEGG's reference pathway by orthology. The organism may not use every step.
Class: Metabolism > Glycan biosynthesis and metabolism

Genes:
- IXK98_05340: exo-alpha-sialidase [K23550; EC 3.2.1.18]
- IXK98_11665: beta-galactosidase [K01190; EC 3.2.1.23]
- ebgA (IXK98_11715): beta-galactosidase subunit alpha [K12111; EC 3.2.1.23]
- IXK98_11710: beta-galactosidase subunit beta [K12112]
- IXK98_03550: family 20 glycosylhydrolase [K12373; EC 3.2.1.52]
- IXK98_11045: beta-N-acetylhexosaminidase [K12373; EC 3.2.1.52]
- IXK98_12495: beta-N-acetylhexosaminidase [K12373; EC 3.2.1.52]
